Urea degradation in Oleiharenicola lentus

Class: Nitrogen metabolism. Proteins placed by automatic annotation (unreviewed entries).

Sub-pathway: CO(2) and NH(3) from urea (urease route)
Step 1 of 1: urease (EC 3.5.1.5). Genes: ureC (ESB00_05825, A0A4Q1C8V9), ureA (ESB00_05815, A0A4Q1C8W8), ureB (ESB00_05820, A0A4Q1C963)
  urea + 2 H2O + H(+) = hydrogencarbonate + 2 NH4(+) [RHEA:20557]
